Organism: Ascochyta lentis. Proteins placed by automatic annotation (unreviewed entries).

Sub-pathway: L-tryptophan from chorismate
Step 4 of 5: indole-3-glycerol-phosphate synthase (EC 4.1.1.48); phosphoribosylanthranilate isomerase (EC 5.3.1.24); anthranilate synthase (EC 4.1.3.27). Genes: EKO04_008986 (A0A8H7IW86)
  1-(2-carboxyphenylamino)-1-deoxy-D-ribulose 5-phosphate + H(+) = (1S,2R)-1-C-(indol-3-yl)glycerol 3-phosphate + CO2 + H2O [RHEA:23476]
  N-(5-phospho-beta-D-ribosyl)anthranilate = 1-(2-carboxyphenylamino)-1-deoxy-D-ribulose 5-phosphate [RHEA:21540]
  chorismate + L-glutamine = anthranilate + pyruvate + L-glutamate + H(+) [RHEA:21732]
Step 5 of 5: tryptophan synthase (EC 4.2.1.20). Genes: EKO04_003700 (A0A8H7J7R7)
  (1S,2R)-1-C-(indol-3-yl)glycerol 3-phosphate + L-serine = D-glyceraldehyde 3-phosphate + L-tryptophan + H2O [RHEA:10532]

Not placed at a step:
Other members. Genes: EKO04_003443 (A0A8H7MFF4)

Pathway: L-tryptophan biosynthesis (amino-acid biosynthesis) in Ascochyta lentis.
